Organism: Solanum tuberosum
Source: MapMan bin assignment (Mercator4 v7, UniTato)

Genes assigned to this bin (1):
- Soltu.DM.11G026400

MapMan bin: Carbohydrate metabolism > nucleotide sugar biosynthesis > GDP-D-mannose biosynthesis > GDP-D-mannose pyrophosphohydrolase *(NUDT9)
Identifier: 3.13.1.3
Parent bin: Carbohydrate metabolism > nucleotide sugar biosynthesis > GDP-D-mannose biosynthesis
